N(7)-methylguanine-tRNA biosynthesis in Bacteroides helcogenes P 36-108

Class: tRNA modification. Proteins placed by automatic annotation (unreviewed entries).

Member: tRNA (guanine(46)-N(7))-methyltransferase (EC 2.1.1.33). Genes: trmB (Bache_0132, E6SSJ0)
  guanosine(46) in tRNA + S-adenosyl-L-methionine = N(7)-methylguanosine(46) in tRNA + S-adenosyl-L-homocysteine [RHEA:42708]
